Organism: Mus musculus (translated from human by orthology)
Modification: ubiquitination

Substrates and sites (the sources may list a subunit or partner of the modifying enzyme):
Ern1: Lys483 [SIGNOR; PMID 31368599]
[this protein]: Cys65 [HPRD; PMID 16874301]; Cys68 [HPRD; PMID 16874301]

Enzyme: Marchf5
Protein name: E3 ubiquitin-protein ligase MARCHF5